Predicted complex CAPN1-CAPN2-CAPN8-CAPNS1 and others
Organism: Homo sapiens
Complex Portal accession: CPX-21413

Components:
1. CAPN8 (Calpain-8, UniProt A6NHC0)
2. CAPNS1 (Calpain small subunit 1, UniProt P04632)
3. CAPN1 (Calpain-1 catalytic subunit, UniProt P07384)
4. CAPN2 (Calpain-2 catalytic subunit, UniProt P17655)
5. CAST (Calpastatin, UniProt P20810)
6. LIX1L (LIX1-like protein, UniProt Q8IVB5)
7. KDM8 (Bifunctional peptidase and arginyl-hydroxylase JMJD5, UniProt Q8N371)

hu.MAP: huMAP3_13615.1
Evidence: machine learning method evidence used in automatic assertion (ECO:0008004)